Glycolysis in Aspergillus thermomutatus

Class: Carbohydrate degradation. Proteins placed by automatic annotation (unreviewed entries).

Sub-pathway: D-glyceraldehyde 3-phosphate and glycerone phosphate from D-glucose
Step 1 of 4: hexokinase (EC 2.7.1.1); glucokinase (EC 2.7.1.2). Genes: CDV56_103263 (A0A397G4T4)
  D-glucose + ATP = D-glucose 6-phosphate + ADP + H(+) [RHEA:17825]
  a D-hexose + ATP = a D-hexose 6-phosphate + ADP + H(+) [RHEA:22740]
  D-fructose + ATP = D-fructose 6-phosphate + ADP + H(+) [RHEA:16125]
Step 1 of 4: hexokinase (EC 2.7.1.1). Genes: CDV56_101497 (A0A397G7G6), CDV56_106967 (A0A397HB86)
  a D-hexose + ATP = a D-hexose 6-phosphate + ADP + H(+) [RHEA:22740]
  D-fructose + ATP = D-fructose 6-phosphate + ADP + H(+) [RHEA:16125]
Step 2 of 4: glucose-6-phosphate isomerase (EC 5.3.1.9). Genes: pgi (CDV56_102820, A0A397H6Z4)
  alpha-D-glucose 6-phosphate = beta-D-fructose 6-phosphate [RHEA:11816]
Step 3 of 4: 6-phosphofructokinase (EC 2.7.1.11). Genes: CDV56_106164 (A0A397HD23)
  beta-D-fructose 6-phosphate + ATP = beta-D-fructose 1,6-bisphosphate + ADP + H(+) [RHEA:16109]
Step 4 of 4: fructose-bisphosphate aldolase (EC 4.1.2.13). Genes: CDV56_105959 (A0A397HKB1), CDV56_107519 (A0A397HUH5)
  beta-D-fructose 1,6-bisphosphate = D-glyceraldehyde 3-phosphate + dihydroxyacetone phosphate [RHEA:14729]

Sub-pathway: D-glyceraldehyde 3-phosphate from glycerone phosphate
Step 1 of 1: triose-phosphate isomerase (EC 5.3.1.1). Genes: CDV56_105239 (A0A397HZL0)
  D-glyceraldehyde 3-phosphate = dihydroxyacetone phosphate [RHEA:18585]

Sub-pathway: pyruvate from D-glyceraldehyde 3-phosphate
Step 1 of 5: glyceraldehyde-3-phosphate dehydrogenase (NAD(P)(+)) (phosphorylating) (EC 1.2.1.59). Genes: CDV56_104745 (A0A397GRK7)
  D-glyceraldehyde 3-phosphate + phosphate + NADP(+) = (2R)-3-phospho-glyceroyl phosphate + NADPH + H(+) [RHEA:10296]
Step 1 of 5: glyceraldehyde-3-phosphate dehydrogenase (phosphorylating) (EC 1.2.1.12); glyceraldehyde-3-phosphate dehydrogenase (NAD(P)(+)) (phosphorylating) (EC 1.2.1.59). Genes: CDV56_106147 (A0A397GUN2), CDV56_108358 (A0A397HFG8)
  D-glyceraldehyde 3-phosphate + phosphate + NAD(+) = (2R)-3-phospho-glyceroyl phosphate + NADH + H(+) [RHEA:10300]
Step 3 of 5: phosphoglycerate mutase (2,3-diphosphoglycerate-dependent) (EC 5.4.2.11); phosphoglycerate mutase (2,3-diphosphoglycerate-independent) (EC 5.4.2.12). Genes: CDV56_102642 (A0A397G3S5)
  (2R)-2-phosphoglycerate = (2R)-3-phosphoglycerate [RHEA:15901]
Step 4 of 5: phosphopyruvate hydratase (EC 4.2.1.11). Genes: CDV56_103337 (A0A397HQB3)
  (2R)-2-phosphoglycerate = phosphoenolpyruvate + H2O [RHEA:10164]
Step 5 of 5: pyruvate kinase (EC 2.7.1.40). Genes: CDV56_102250 (A0A397GPN5)
  pyruvate + ATP = phosphoenolpyruvate + ADP + H(+) [RHEA:18157]

Not placed at a step:
Other members. Genes: CDV56_101109 (A0A397GCL8), CDV56_104625 (A0A397GNB1), CDV56_105225 (A0A397GVP3), CDV56_102143 (A0A397GY67), CDV56_103780 (A0A397I0Y9)
